DNA replication - Glaciihabitans sp. INWT7
KEGG pathway gln03030
Organism: Glaciihabitans sp. INWT7 (Prokaryotes > Bacteria > Actinomycetota > Glaciihabitans)
Derived from the reference map by orthology, which does not show that the pathway is active here.
Class: Genetic Information Processing > Replication and repair

[Genes]
  F1C58_07720: 3'-5' exonuclease [K02342; EC 2.7.7.7]
  F1C58_12145: 3'-5' exonuclease [K02342; EC 2.7.7.7]
  dnaE (F1C58_06760): DNA polymerase III subunit alpha [K02337; EC 2.7.7.7]
  F1C58_02160: DNA polymerase III subunit gamma and tau [K02343; EC 2.7.7.7]
  F1C58_02330: DNA polymerase III subunit delta' [K02341; EC 2.7.7.7]
  holA (F1C58_09230): DNA polymerase III subunit delta [K02340; EC 2.7.7.7]
  F1C58_00010: DNA polymerase III subunit beta [K02338; EC 2.7.7.7]
  dnaB (F1C58_15970): replicative DNA helicase [K02314; EC 5.6.2.3]
  F1C58_09010: DNA primase [K02316; EC 2.7.7.101]
  F1C58_10265: single-stranded DNA-binding protein [K03111]
  F1C58_15985: single-stranded DNA-binding protein [K03111]
  F1C58_06025: ribonuclease HI [K03469; EC 3.1.26.4]
  F1C58_11025: ribonuclease HII [K03470; EC 3.1.26.4]
  polA (F1C58_07980): DNA polymerase I [K02335; EC 2.7.7.7]
  ligA (F1C58_10840): NAD-dependent DNA ligase LigA [K01972; EC 6.5.1.2]
